Vitamins and Cofactor Biosynthesis in Thermoanaerobacterium xylanolyticum LX 11
Subsystem of EMBL GEMs Thermoanaerobacterium xylanolyticum LX 11, a genome-scale metabolic model of Thermoanaerobacterium xylanolyticum LX 11. It holds 3 reactions and 3 genes.
The model file names no subsystems; reactions are grouped by the subsystem or pathway that their identifiers have in BiGG, VMH, KEGG or MetaCyc, so a group may be only a fragment of its pathway.

- 2-C-methyl-D-erythritol 2,4-cyclodiphosphate + H+ + Ferredoxin (reduced form 4:2) → 1-hydroxy-2-methyl-2-(E)-butenyl 4-diphosphate + H2O + Ferredoxin (oxidized form 4:2) in the cytosol. 2C-methyl-D-erythritol 2,4 cyclodiphosphate dehydratase, encoded by WP_013788067.1.
- FADH2 + H+ + 5,10-Methylenetetrahydrofolate → 5-Methyltetrahydrofolate + FAD in the cytosol. 5,10-methylenetetrahydrofolate reductase (FADH2) (EC 1.7.99.5), encoded by WP_013788596.1.
- D-4'-Phosphopantothenate + CTP + L-Cysteine → N-((R)-4-Phosphopantothenoyl)-L-cysteine + CDP + H+ + Phosphate in the cytosol. Phosphopantothenate-cysteine ligase (EC 6.3.2.5), encoded by WP_013788168.1.